# RNA processing > RNA surveillance > mRNA deadenylation-dependent decay > mRNA deadenylation > CCR4-NOT complex > component NOT2

Organism: Tripterygium wilfordii
Source: MapMan bin assignment (PLAZA 5.0)

Genes assigned to this bin (1):
- TWI75G1204

Identifier: 16.4.2.1.2.4
Parent bin: RNA processing > RNA surveillance > mRNA deadenylation-dependent decay > mRNA deadenylation > CCR4-NOT complex
